Coenzyme F420 biosynthesis in Saccharothrix ecbatanensis

Class: Cofactor biosynthesis. Proteins placed by automatic annotation (unreviewed entries).

Member: phosphoenolpyruvate guanylyltransferase (EC 2.7.7.105). Genes: fbiD (F4560_005189, A0A7W9M2X4)
  phosphoenolpyruvate + GTP + H(+) = enolpyruvoyl-2-diphospho-5'-guanosine + diphosphate [RHEA:30519]
